Organism: Oryza meridionalis
Source: PlantRegMap
Method: promoter scan with the factor's binding motif, no further support

Genes with the motif in their promoter (1149):
OMERI04G07820, OMERI01G32290, NCRNA_96, OMERI08G02590, OMERI06G03850, OMERI06G19110, OMERI01G07340, OMERI04G07560, OMERI02G08370, OMERI02G03980, OMERI01G37350, OMERI01G18100, OMERI03G18900, OMERI02G11180, OMERI12G14360, OMERI10G14890, OMERI04G19400, OMERI06G09000, OMERI02G23860, OMERI11G19460, OMERI03G33800, OMERI04G03450, OMERI02G12600, OMERI01G31840, NCRNA_292,
OMERI02G28380, OMERI02G35190, OMERI02G03540, OMERI06G07660, OMERI01G34030, OMERI08G12990, OMERI03G18640, OMERI11G13170, OMERI02G11880, OMERI03G23930, OMERI04G20150, OMERI01G12760, OMERI03G11510, OMERI02G04910, OMERI02G24100, OMERI02G08750, OMERI03G14410, OMERI02G09670, OMERI03G09600, OMERI02G15840, OMERI04G00440, OMERI06G01560, OMERI03G00860, OMERI11G04880, NCRNA_540,
OMERI12G03750, OMERI11G00520, OMERI08G15940, OMERI05G16390, OMERI11G10850, OMERI12G02850, OMERI03G01920, OMERI03G26100, OMERI11G06780, OMERI12G08340, OMERI08G08140, OMERI11G18890, OMERI11G02770, OMERI03G32260, OMERI01G41890, OMERI12G03010, OMERI07G12590, OMERI05G03750, OMERI07G11760, OMERI06G00010, OMERI11G18440, OMERI02G33120, OMERI09G04990, OMERI08G09730, OMERI06G01030,
OMERI10G06630, OMERI02G01150, OMERI01G30110, OMERI03G26300, OMERI04G22810, OMERI03G30730, TRNA_428, TRNA_479, OMERI12G09000, OMERI02G22900, OMERI01G13410, OMERI01G04260, OMERI09G01450, OMERI09G03200, OMERI08G10610, OMERI06G08820, OMERI03G36830, OMERI01G31360, OMERI09G12050, OMERI10G08410, OMERI02G03000, OMERI07G13870, OMERI01G11080, TRNA_276, OMERI06G09720,
OMERI06G23010, OMERI03G22160, OMERI05G13190, NCRNA_135, OMERI11G16400, OMERI12G04080, OMERI09G05870, NCRNA_1928, OMERI03G11760, NCRNA_58, OMERI05G23210, OMERI01G33080, OMERI09G02770, OMERI05G20670, OMERI09G09640, OMERI01G37740, OMERI02G25730, OMERI01G13340, OMERI05G01420, OMERI06G22650, OMERI03G27760, OMERI01G39700, OMERI06G27260, OMERI07G13650, OMERI02G35810,
OMERI04G07500, OMERI11G09770, OMERI11G08980, OMERI03G37280, OMERI11G13180, OMERI06G17230, OMERI03G36610, OMERI05G05220, OMERI01G41130, OMERI09G04800, OMERI12G09550, OMERI10G03320, OMERI01G16140, OMERI02G12700, OMERI01G16750, TRNA_387, OMERI05G01500, OMERI08G02020, OMERI06G25900, OMERI01G41930, OMERI04G02740, OMERI11G07040, OMERI08G11610, OMERI11G11450, OMERI12G01800,
OMERI03G06550, OMERI08G03850, OMERI05G03250, OMERI02G12830, OMERI06G18750, OMERI08G16890, OMERI06G04970, OMERI01G15740, NCRNA_1899, OMERI08G16280, OMERI09G04180, OMERI11G01190, OMERI04G09490, OMERI03G10490, OMERI10G04520, OMERI02G21300, OMERI01G01320, OMERI03G29930, OMERI01G06340, OMERI12G03680, OMERI05G19680, OMERI01G37550, OMERI08G05440, OMERI06G07770, OMERI05G06980,
OMERI02G05060, OMERI07G18010, OMERI07G11530, OMERI11G03780, OMERI02G01380, OMERI09G14140, OMERI06G11370, OMERI12G02680, OMERI05G09360, OMERI01G42400, OMERI05G02600, OMERI01G06260, OMERI05G18760, OMERI10G12970, OMERI10G09380, NCRNA_6714, OMERI08G02340, OMERI08G15280, NCRNA_2108, OMERI07G23920, OMERI03G23360, OMERI01G19780, OMERI06G26190, OMERI02G29670, OMERI08G09800,
OMERI04G11560, OMERI05G16530, OMERI05G15780, OMERI01G36140, OMERI01G01340, OMERI11G02110, OMERI06G21820, OMERI04G05930, OMERI03G13190, OMERI01G10000, OMERI08G14360, OMERI06G13520, OMERI06G00550, OMERI03G18420, OMERI12G13490, OMERI01G31000, OMERI02G22190, OMERI01G08750, OMERI02G32750, OMERI07G16530, OMERI11G00700, NCRNA_6999, OMERI04G25630, NCRNA_647, NCRNA_7105,
TRNA_45, OMERI09G03830, OMERI01G02660, OMERI03G32680, OMERI03G26990, OMERI06G10380, OMERI12G13760, NCRNA_56, OMERI05G15510, OMERI02G18300, OMERI12G14310, OMERI01G35530, OMERI05G18820, OMERI03G05290, OMERI01G07140, OMERI03G09860, OMERI05G06960, OMERI03G00370, OMERI07G22190, OMERI04G13610, OMERI01G41860, OMERI03G38270, OMERI08G00280, OMERI04G20770, OMERI01G10450,
OMERI03G20170, OMERI09G06400, OMERI10G06040, OMERI02G33070, OMERI10G06840, OMERI03G31850, OMERI04G25650, OMERI06G02520, OMERI03G15590, OMERI04G24740, NCRNA_15, OMERI07G00110, OMERI04G07410, OMERI11G03470, OMERI02G30960, OMERI03G05930, OMERI05G24100, OMERI08G13920, OMERI06G15970, NCRNA_966, OMERI03G26540, OMERI11G16770, OMERI11G17600, OMERI03G00610, OMERI05G08620,
OMERI03G18210, OMERI06G02000, OMERI04G06500, OMERI11G17160, OMERI08G07960, OMERI07G09200, OMERI06G20660, OMERI03G08740, OMERI03G26050, OMERI04G06160, OMERI09G07400, OMERI10G00790, OMERI03G11830, NCRNA_1723, NCRNA_7111, OMERI10G14580, OMERI03G23920, OMERI10G05020, OMERI01G28410, OMERI05G00150, OMERI02G13350, OMERI06G03020, OMERI06G03420, OMERI05G13760, OMERI10G02880,
OMERI04G04690, OMERI01G38460, OMERI10G08880, OMERI02G25070, TRNA_212, OMERI05G05910, OMERI06G02600, OMERI10G07400, OMERI08G10040, OMERI06G12200, NCRNA_182, OMERI08G06290, NCRNA_2065, OMERI10G01150, OMERI09G07330, OMERI05G10050, OMERI06G25870, NCRNA_1879, OMERI10G11310, OMERI03G09940, OMERI07G12460, OMERI03G02310, OMERI10G02050, OMERI03G15580, OMERI03G36390,
OMERI01G05520, OMERI06G14550, TRNA_202, OMERI10G11620, OMERI05G01460, OMERI08G11640, OMERI08G10190, OMERI01G02980, OMERI06G22170, OMERI08G09190, OMERI05G02860, OMERI11G05940, OMERI03G35720, OMERI02G03310, OMERI06G12800, OMERI02G14090, OMERI03G35750, OMERI10G14590, OMERI06G05070, OMERI01G11360, OMERI03G26850, OMERI03G07450, OMERI02G27660, OMERI02G27950, OMERI01G00140,
OMERI03G01990, OMERI09G14650, OMERI09G06730, OMERI05G01160, OMERI02G34970, OMERI06G02490, OMERI08G16070, NCRNA_259, OMERI01G39430, OMERI06G05660, OMERI02G17350, OMERI02G35450, OMERI12G07890, OMERI09G02840, NCRNA_472, OMERI01G31420, NCRNA_1064, OMERI03G19500, OMERI02G09690, OMERI05G07670, OMERI03G00680, OMERI02G35110, OMERI08G16260, OMERI03G38040, OMERI02G21040,
OMERI02G23260, OMERI01G17290, OMERI06G02250, OMERI02G15500, OMERI02G26900, OMERI03G04410, OMERI05G17270, OMERI02G08250, OMERI02G04340, OMERI01G18630, OMERI02G20890, OMERI08G01450, OMERI03G10500, OMERI07G23150, OMERI04G14070, OMERI06G12020, OMERI03G07640, OMERI03G04980, NCRNA_513, OMERI01G04770, OMERI06G23220, OMERI06G02460, OMERI02G22690, OMERI11G18490, OMERI04G13880,
OMERI01G24120, OMERI09G14500, OMERI06G21060, OMERI07G01170, OMERI11G01560, OMERI03G24510, OMERI03G27440, OMERI06G22990, OMERI10G02390, OMERI09G15110, OMERI10G10060, OMERI01G16330, OMERI09G13510, OMERI02G11960, OMERI05G01990, OMERI01G24420, OMERI04G09530, OMERI07G17610, OMERI07G10200, OMERI03G01910, OMERI03G37710, OMERI02G10400, OMERI12G02920, OMERI03G30460, OMERI01G33050,
NCRNA_6822, OMERI08G06040, OMERI12G11820, OMERI05G11570, OMERI11G19040, OMERI04G05390, OMERI11G06960, OMERI11G17320, OMERI01G09030, OMERI03G13150, OMERI09G08910, OMERI03G01520, OMERI08G08680, OMERI03G13590, OMERI05G03780, OMERI02G06690, OMERI01G35100, OMERI07G03240, OMERI08G14370, OMERI10G12640, OMERI12G10640, OMERI06G26160, OMERI11G16630, OMERI10G14160, OMERI05G22830,
OMERI12G09460, OMERI08G03600, OMERI05G18180, OMERI06G27960, OMERI08G07070, OMERI03G06490, NCRNA_299, OMERI01G06730, OMERI01G36670, OMERI03G12370, OMERI06G22190, OMERI01G39050, OMERI11G11010, OMERI02G05800, OMERI06G27820, OMERI07G13730, OMERI01G19670, OMERI05G23530, OMERI12G03610, OMERI05G20230, OMERI07G21130, OMERI01G05170, OMERI03G02290, OMERI04G03460, OMERI10G09390,
OMERI05G21420, OMERI11G18660, OMERI03G04750, OMERI03G27540, OMERI02G00990, OMERI01G11470, OMERI01G36600, OMERI10G03700, OMERI11G02710, OMERI08G13220, OMERI03G08570, OMERI11G13130, OMERI08G00200, OMERI08G04120, OMERI06G17220, OMERI05G07710, OMERI01G09980, OMERI07G08900, OMERI01G19500, NCRNA_222, OMERI02G25490, OMERI06G16320, OMERI06G21140, OMERI03G19880, OMERI06G06370,
OMERI03G25970, OMERI05G23090, OMERI09G06130, OMERI11G10380, OMERI09G07200, OMERI02G14480, OMERI02G00070, OMERI06G07670, OMERI01G15800, OMERI05G06750, OMERI02G09040, OMERI09G10320, NCRNA_7078, NBP35, OMERI06G12610, OMERI07G01330, OMERI05G21630, OMERI01G35660, OMERI06G06920, OMERI01G36000, OMERI08G02130, OMERI09G00270, OMERI02G25620, OMERI02G15670, OMERI04G10290,
OMERI02G27330, OMERI01G32080, OMERI12G05290, OMERI03G06400, OMERI09G12130, OMERI03G21020, OMERI08G04930, OMERI06G19910, OMERI09G14190, OMERI04G14470, OMERI01G39880, OMERI02G16540, OMERI04G19290, OMERI05G20500, OMERI06G08370, OMERI05G07820, OMERI02G33060, OMERI12G12950, OMERI06G10310, OMERI07G22470, OMERI09G00280, OMERI05G16750, OMERI11G07790, NCRNA_6819, OMERI01G35410,
OMERI02G11530, OMERI10G11010, OMERI07G04690, NCRNA_49, OMERI08G03410, OMERI07G15640, OMERI02G02830, OMERI06G24560, OMERI02G22230, OMERI06G04820, OMERI11G00050, OMERI02G08550, OMERI05G13780, OMERI09G01910, OMERI03G02120, OMERI03G04570, OMERI06G11090, OMERI12G08620, OMERI06G09390, OMERI08G12250, OMERI01G23010, OMERI03G07790, OMERI08G01440, OMERI06G27040, OMERI06G01500,
OMERI12G01880, OMERI02G02290, OMERI02G01290, OMERI01G26030, OMERI03G08200, NCRNA_1674, OMERI10G15010, OMERI10G13790, OMERI01G39230, OMERI07G09940, OMERI08G09820, OMERI02G08860, OMERI11G02890, OMERI02G33520, OMERI03G36450, OMERI01G38880, OMERI03G10510, OMERI12G04880, OMERI03G10480, OMERI08G03000, OMERI11G04460, OMERI03G11810, OMERI02G03350, NCRNA_1880, OMERI01G37790,
OMERI07G04240, NCRNA_449, OMERI07G02360, OMERI06G10040, OMERI02G04260, OMERI07G10210, OMERI01G07980, OMERI04G08380, NCRNA_994, OMERI07G02080, OMERI05G19930, OMERI09G12270, OMERI01G39020, OMERI02G24480, OMERI03G15690, OMERI05G04210, MLO, OMERI01G04500, OMERI03G04590, OMERI03G25980, OMERI03G35440, OMERI03G30410, OMERI07G21040, PFK, OMERI05G13830,
OMERI06G00200, OMERI01G39590, OMERI02G32030, OMERI03G15640, OMERI05G03310, OMERI12G01390, OMERI06G06810, OMERI05G13240, OMERI03G15120, OMERI02G18470, OMERI07G22700, OMERI04G23500, OMERI07G06170, OMERI04G18300, OMERI04G12910, OMERI10G10100, OMERI07G05070, OMERI04G05430, OMERI05G23930, OMERI01G29600, OMERI02G23940, OMERI06G18260, OMERI01G19790, OMERI10G02360, OMERI03G26670,
OMERI05G22510, OMERI08G05310, OMERI08G08960, OMERI04G21030, OMERI04G03140, OMERI02G19410, OMERI05G16870, NCRNA_1154, OMERI05G18340, OMERI05G06000, OMERI05G15590, OMERI10G00560, OMERI07G01520, OMERI11G00120, OMERI06G16250, OMERI07G01380, OMERI09G08060, OMERI09G04740, OMERI10G13560, OMERI09G09680, OMERI08G09930, OMERI04G07930, OMERI06G20140, OMERI07G23760, OMERI04G10850,
OMERI01G00440, OMERI12G03020, OMERI01G11480, OMERI12G03600, OMERI05G17730, OMERI03G06690, OMERI02G35480, OMERI11G13460, OMERI02G05960, OMERI01G26150, OMERI06G02130, OMERI09G02690, OMERI06G23560, OMERI06G05940, OMERI02G20160, OMERI01G10010, OMERI03G04730, OMERI03G36680, OMERI06G12010, OMERI12G11760, OMERI01G11320, OMERI01G31720, OMERI01G11680, OMERI01G35420, OMERI02G35770,
OMERI09G03280, OMERI03G06310, OMERI06G17430, OMERI02G27260, OMERI02G29810, OMERI09G03660, OMERI01G38990, OMERI04G01370, OMERI10G09420, OMERI06G11590, OMERI04G08960, OMERI07G08430, OMERI02G32230, OMERI12G08770, OMERI06G26400, OMERI10G09780, EIF6, OMERI04G19970, OMERI06G06540, OMERI03G13880, OMERI07G19430, OMERI07G07800, OMERI04G04720, OMERI10G10350, OMERI08G14500,
OMERI02G29290, OMERI08G04360, OMERI06G27560, OMERI01G04420, OMERI03G27720, OMERI03G00660, OMERI01G14810, NCRNA_1946, OMERI12G13620, OMERI12G00290, OMERI12G00560, OMERI02G23740, OMERI09G13260, OMERI01G14140, OMERI11G06070, OMERI03G24550, OMERI03G20530, OMERI08G12570, OMERI07G10900, OMERI05G18130, OMERI07G06890, OMERI02G02080, OMERI03G18930, OMERI02G29380, OMERI05G18120,
OMERI12G02650, OMERI07G20730, OMERI02G33190, OMERI08G08900, OMERI02G32930, OMERI02G16800, OMERI02G19490, OMERI03G14990, OMERI05G19770, OMERI10G09370, OMERI07G06790, OMERI11G09350, OMERI11G11020, OMERI04G14590, OMERI08G09200, OMERI03G29090, OMERI07G12490, OMERI01G34050, OMERI03G04010, NCRNA_1277, OMERI03G19090, NCRNA_267, OMERI01G01590, OMERI03G27130, OMERI06G00400,
OMERI05G06630, OMERI10G02630, OMERI04G00540, OMERI01G17880, OMERI11G04560, OMERI07G08810, OMERI10G07860, OMERI07G04010, OMERI01G18620, OMERI02G05350, OMERI12G12470, OMERI01G03820, OMERI03G15780, OMERI02G33820, OMERI03G08040, OMERI03G08540, OMERI06G03580, OMERI05G05530, OMERI11G19420, OMERI08G14290, OMERI05G00890, OMERI07G16970, OMERI06G16130, TRNA_185, OMERI08G15240,
OMERI06G16920, OMERI03G21140, OMERI02G05610, OMERI04G21610, OMERI06G25910, OMERI02G06850, OMERI04G16040, OMERI07G15470, OMERI07G00090, OMERI05G16900, OMERI02G32990, OMERI07G11490, OMERI03G02490, OMERI03G17120, NCRNA_993, OMERI05G14920, OMERI07G21700, OMERI11G01650, OMERI01G40290, OMERI07G18060, OMERI08G03350, TRNA_213, OMERI04G25390, OMERI12G09790, OMERI06G01320,
OMERI06G02810, OMERI08G00640, OMERI07G15910, OMERI09G02630, OMERI12G00710, OMERI02G18730, OMERI09G05470, OMERI07G02530, OMERI11G13470, OMERI02G26360, OMERI01G26460, OMERI04G25400, OMERI03G03920, OMERI04G24570, OMERI01G10470, OMERI06G12190, OMERI01G04070, OMERI12G04820, OMERI05G03950, OMERI11G04980, OMERI03G26510, OMERI09G00140, OMERI01G10520, OMERI12G03390, OMERI09G09390,
OMERI07G16560, OMERI07G00880, OMERI03G17790, OMERI07G16210, OMERI07G07890, OMERI07G23390, OMERI01G37730, OMERI01G09660, OMERI06G16040, OMERI05G08630, OMERI03G06630, OMERI09G03820, OMERI07G16690, NCRNA_1937, OMERI10G06320, OMERI01G11910, OMERI01G09640, OMERI07G02630, TRNA_186, OMERI12G15030, NCRNA_6785, OMERI04G23790, OMERI04G20130, OMERI01G31270, OMERI01G40590,
OMERI03G26820, OMERI02G10430, OMERI12G02450, OMERI09G09400, OMERI02G26230, OMERI04G09860, OMERI05G00780, OMERI08G01460, OMERI09G11410, OMERI01G38160, OMERI05G03800, OMERI07G20430, OMERI08G08800, OMERI11G06270, OMERI10G10990, OMERI11G05990, OMERI02G11350, OMERI09G08620, OMERI09G13540, OMERI02G28320, OMERI03G24220, OMERI07G13140, OMERI05G09370, OMERI10G05650, OMERI04G20940,
OMERI12G04600, TRNA_307, OMERI11G04130, OMERI02G21550, OMERI03G35290, OMERI04G22360, OMERI01G03760, OMERI02G12390, OMERI01G05620, OMERI02G17670, OMERI04G03080, OMERI08G09790, OMERI03G33020, OMERI04G05070, OMERI05G02800, OMERI06G26440, OMERI11G08570, OMERI07G05720, OMERI01G06040, OMERI01G02720, OMERI02G10920, OMERI01G23520, OMERI03G22100, OMERI10G14040, OMERI01G02730,
OMERI06G18410, OMERI05G00010, OMERI01G02470, OMERI08G09640, OMERI07G04450, OMERI10G13970, OMERI05G10430, OMERI01G16880, TRNA_36, OMERI01G27970, OMERI04G24280, OMERI05G21540, OMERI01G12010, OMERI06G17740, OMERI10G13230, OMERI01G21960, OMERI11G18920, OMERI10G07780, OMERI03G16840, NCRNA_705, OMERI03G30640, NCRNA_881, OMERI09G05670, OMERI03G34970, OMERI06G18870,
OMERI07G07720, OMERI07G00850, OMERI07G21590, NCRNA_1919, OMERI08G08420, OMERI03G14470, OMERI10G09570, OMERI11G08030, OMERI01G19520, OMERI02G11440, OMERI02G19180, OMERI03G30610, OMERI02G27280, OMERI09G00420, OMERI06G13820, OMERI04G23930, OMERI02G16150, OMERI02G15730, OMERI01G39150, OMERI06G07590, OMERI03G05860, OMERI11G03880, NCRNA_1312, OMERI05G15920, OMERI11G14500,
OMERI04G25070, OMERI02G23170, OMERI11G13630, OMERI01G23840, OMERI10G13360, OMERI05G04420, OMERI05G09500, OMERI02G27700, NCRNA_577, OMERI09G13680, OMERI04G06100, OMERI03G30450, OMERI11G13280, OMERI06G21220, OMERI01G33980, NCRNA_6951, OMERI02G20010, OMERI04G22530, OMERI08G15780, OMERI07G06640, OMERI04G05020, OMERI01G24740, OMERI07G09300, OMERI06G17200, OMERI10G07290,
OMERI04G11590, OMERI01G05310, OMERI03G38380, OMERI02G19560, NCRNA_6826, OMERI01G39910, OMERI10G09510, OMERI04G24350, OMERI06G03160, OMERI03G24640, OMERI02G17290, OMERI01G39990, OMERI10G05870, NCRNA_1930, OMERI01G33100, OMERI08G13900, OMERI01G03370, OMERI02G16300, OMERI03G01240, OMERI02G28940, OMERI02G15170, OMERI07G01340, OMERI04G26100, TRNA_534, OMERI01G12690,
OMERI04G20290, OMERI12G07510, NCRNA_1375, OMERI02G03580, OMERI02G16890, OMERI06G27330, OMERI11G02480, OMERI06G06180, NCRNA_859, OMERI01G09600, OMERI11G03410, OMERI03G19480, OMERI06G07560, OMERI05G00190, OMERI05G20740, OMERI06G07260, TRNA_126, OMERI07G08100, OMERI12G04010, OMERI01G01900, OMERI06G01580, OMERI04G09470, OMERI04G15560, TRNA_540, OMERI11G00530,
OMERI02G30370, OMERI07G20420, OMERI06G14950, OMERI04G13380, OMERI11G07240, OMERI06G13890, OMERI05G15520, OMERI09G00870, OMERI02G25470, OMERI07G07460, OMERI05G12560, OMERI04G20100, OMERI10G10510, OMERI07G20990, OMERI05G12400, OMERI08G03380, OMERI10G14490, OMERI03G02910, OMERI02G00280, OMERI06G28150, TRNA_252, OMERI05G14690, OMERI01G02920, OMERI04G07550, TRNA_231,
OMERI03G32720, OMERI04G25090, OMERI06G07100, OMERI10G04840, OMERI06G05680, OMERI01G07730, OMERI01G24820, NCRNA_7015, OMERI12G00470, OMERI07G04350, OMERI02G27040, OMERI10G12440, OMERI03G02780, OMERI02G09770, OMERI06G06750, OMERI01G23430, OMERI02G21390, OMERI04G08490, OMERI10G02990, OMERI01G12390, NCRNA_1115, OMERI07G14360, OMERI01G00930, OMERI03G36930, OMERI03G08140,
OMERI10G00310, OMERI01G35110, OMERI06G27930, OMERI01G02280, OMERI09G06990, OMERI06G02770, OMERI11G07100, OMERI02G07930, OMERI11G06790, OMERI12G00430, OMERI01G09400, OMERI01G10730, OMERI02G27620, OMERI04G25600, OMERI10G13670, OMERI11G04510, OMERI06G09950, OMERI05G05930, OMERI03G02460, OMERI02G06710, OMERI06G21490, OMERI05G06760, OMERI03G22690, OMERI01G38330, OMERI11G10480,
OMERI08G11700, OMERI04G08830, OMERI03G25590, OMERI01G35500, OMERI02G15180, OMERI10G10620, OMERI08G07520, OMERI02G23990, OMERI01G38960, OMERI07G01120, OMERI02G27400, OMERI10G04350, OMERI04G24500, OMERI04G21190, OMERI03G27750, NCRNA_1888, OMERI03G01540, OMERI02G20710, OMERI02G02340, OMERI06G12430, OMERI03G20670, OMERI08G16080, OMERI05G22950, OMERI01G25690

Regulon: OMERI12G12160 targets
